Pathway: Valine, leucine and isoleucine biosynthesis - Moraxella nonliquefaciens
KEGG pathway mnn00290
Organism: Moraxella nonliquefaciens (Prokaryotes > Bacteria > other Gammaproteobacteria > Moraxella)
Genes are placed on KEGG's reference pathway by orthology. The organism may not use every step.
Class: Metabolism > Amino acid metabolism

[Valine/isoleucine biosynthesis, pyruvate => valine / 2-oxobutanoate => isoleucine (module M00019, complete in this genome)]
(1) Pyruvate => (S)-2-Acetolactate. (S)-2-Acetolactate + CO2 <=> 2 Pyruvate (R00226, EC 2.2.1.6). Catalysed by acetolactate synthase I/II/III large subunit: I6G26_08445; acetolactate synthase I/III small subunit: ilvN (I6G26_08440).
(2) (S)-2-Acetolactate <=> 3-Hydroxy-3-methyl-2-oxobutanoic acid (R05071, EC 1.1.1.86). Catalysed by ketol-acid reductoisomerase: ilvC (I6G26_08420).
(3) 3-Hydroxy-3-methyl-2-oxobutanoic acid <=> (R)-2,3-Dihydroxy-3-methylbutanoate. (R)-2,3-Dihydroxy-3-methylbutanoate + NADP+ <=> 3-Hydroxy-3-methyl-2-oxobutanoic acid + NADPH + H+ (R04440, EC 1.1.1.86). Catalysed by ketol-acid reductoisomerase: ilvC.
Alternative to steps 2-3: (S)-2-Acetolactate => (R)-2,3-Dihydroxy-3-methylbutanoate. (R)-2,3-Dihydroxy-3-methylbutanoate + NADP+ <=> (S)-2-Acetolactate + NADPH + H+ (R04439, EC 1.1.1.86). Catalysed by ketol-acid reductoisomerase: ilvC.
(4) (R)-2,3-Dihydroxy-3-methylbutanoate => 3-Methyl-2-oxobutanoic acid. (R)-2,3-Dihydroxy-3-methylbutanoate <=> 3-Methyl-2-oxobutanoic acid + H2O (R04441, EC 4.2.1.9). Catalysed by dihydroxy-acid dehydratase: ilvD (I6G26_07540).
(5) 3-Methyl-2-oxobutanoic acid => L-Valine. L-Valine + 2-Oxoglutarate <=> 3-Methyl-2-oxobutanoic acid + L-Glutamate (R01214, EC 2.6.1.42). Catalysed by branched-chain amino acid aminotransferase: I6G26_06970.
(6) New starting compound: 2-Oxobutanoate => (S)-2-Aceto-2-hydroxybutanoate. Pyruvate + 2-Oxobutanoate <=> (S)-2-Aceto-2-hydroxybutanoate + CO2 (R08648, EC 2.2.1.6). Catalysed by acetolactate synthase I/II/III large subunit: I6G26_08445; acetolactate synthase I/III small subunit: ilvN.
(7) (S)-2-Aceto-2-hydroxybutanoate <=> (R)-3-Hydroxy-3-methyl-2-oxopentanoate (R05069, EC 1.1.1.86). Catalysed by ketol-acid reductoisomerase: ilvC.
(8) (R)-3-Hydroxy-3-methyl-2-oxopentanoate <=> (R)-2,3-Dihydroxy-3-methylpentanoate. (R)-2,3-Dihydroxy-3-methylpentanoate + NADP+ <=> (R)-3-Hydroxy-3-methyl-2-oxopentanoate + NADPH + H+ (R05068, EC 1.1.1.86). Catalysed by ketol-acid reductoisomerase: ilvC.
(9) (R)-2,3-Dihydroxy-3-methylpentanoate => (S)-3-Methyl-2-oxopentanoic acid. (R)-2,3-Dihydroxy-3-methylpentanoate <=> (S)-3-Methyl-2-oxopentanoic acid + H2O (R05070, EC 4.2.1.9). Catalysed by dihydroxy-acid dehydratase: ilvD.
(10) (S)-3-Methyl-2-oxopentanoic acid => L-Isoleucine. L-Isoleucine + 2-Oxoglutarate <=> (S)-3-Methyl-2-oxopentanoic acid + L-Glutamate (R02199, EC 2.6.1.42). Catalysed by branched-chain amino acid aminotransferase: I6G26_06970.

[Leucine biosynthesis, 2-oxoisovalerate => 2-oxoisocaproate (module M00432, complete in this genome)]
(1) 3-Methyl-2-oxobutanoic acid + Acetyl-CoA => alpha-Isopropylmalate. alpha-Isopropylmalate + CoA <=> Acetyl-CoA + 3-Methyl-2-oxobutanoic acid + H2O (R01213, EC 2.3.3.13). Catalysed by 2-isopropylmalate synthase: leuA (I6G26_07425).
(2) alpha-Isopropylmalate <=> (2R,3S)-3-Isopropylmalate. alpha-Isopropylmalate <=> 2-Isopropylmaleate + H2O (R03968, EC 4.2.1.33). Catalysed by 3-isopropylmalate/(R)-2-methylmalate dehydratase large subunit: leuC (I6G26_08165); 3-isopropylmalate/(R)-2-methylmalate dehydratase small subunit: leuD (I6G26_08155). Then: (2R,3S)-3-Isopropylmalate <=> 2-Isopropylmaleate + H2O (R04001, EC 4.2.1.33). Catalysed by 3-isopropylmalate/(R)-2-methylmalate dehydratase large subunit: leuC; 3-isopropylmalate/(R)-2-methylmalate dehydratase small subunit: leuD.
(3) (2R,3S)-3-Isopropylmalate => 4-Methyl-2-oxopentanoate. (2R,3S)-3-Isopropylmalate + NAD+ <=> (2S)-2-Isopropyl-3-oxosuccinate + NADH + H+ (R04426, EC 1.1.1.85). Catalysed by 3-isopropylmalate dehydrogenase: leuB (I6G26_08145). Then: 4-Methyl-2-oxopentanoate + CO2 <=> (2S)-2-Isopropyl-3-oxosuccinate (R01652). Non-enzymatic.

[Isoleucine biosynthesis, pyruvate => 2-oxobutanoate (module M00535, partly present)]
(1) Pyruvate => (R)-2-Methylmalate. Reaction R07399. No gene is listed for this step.
(2) (R)-2-Methylmalate => 2-Methylmaleate. (R)-2-Methylmalate <=> 2-Methylmaleate + H2O (R03896, EC 4.2.1.35). Catalysed by 3-isopropylmalate/(R)-2-methylmalate dehydratase large subunit: leuC; 3-isopropylmalate/(R)-2-methylmalate dehydratase small subunit: leuD.
(3) 2-Methylmaleate => D-erythro-3-Methylmalate. 2-Methylmaleate + H2O <=> D-erythro-3-Methylmalate (R03898, EC 4.2.1.35). Catalysed by 3-isopropylmalate/(R)-2-methylmalate dehydratase large subunit: leuC; 3-isopropylmalate/(R)-2-methylmalate dehydratase small subunit: leuD.
(4) D-erythro-3-Methylmalate => 2-Oxobutanoate. 2-Oxobutanoate + CO2 + NADH + H+ <=> D-erythro-3-Methylmalate + NAD+ (R00994, EC 1.1.1.85). Catalysed by 3-isopropylmalate dehydrogenase: leuB.

[Further reactions]
L-Threonine => 2-Oxobutanoate. L-Threonine <=> 2-Oxobutanoate + Ammonia (R00996, EC 4.3.1.19). Catalysed by threonine dehydratase: ilvA (I6G26_08645).
3-Methyl-2-oxobutanoic acid <=> L-Valine. L-Valine + Pyruvate <=> 3-Methyl-2-oxobutanoic acid + L-Alanine (R01215, EC 2.6.1.66). Catalysed by alanine-synthesizing transaminase: I6G26_07040.
L-Leucine <=> 4-Methyl-2-oxopentanoate. L-Leucine + 2-Oxoglutarate <=> 4-Methyl-2-oxopentanoate + L-Glutamate (R01090, EC 2.6.1.42). Catalysed by branched-chain amino acid aminotransferase: I6G26_06970.

[Compounds on the reference map, across all species]
Pyruvate; Acetyl-CoA; 2-Oxobutanoate; L-Leucine; 3-Methyl-2-oxobutanoic acid; L-Valine; L-Threonine; 4-Methyl-2-oxopentanoate; L-Isoleucine; (S)-3-Methyl-2-oxopentanoic acid; 2-Methylmaleate; alpha-Isopropylmalate; (R)-2-Methylmalate; 2-Isopropylmaleate; 3-Hydroxy-3-methyl-2-oxobutanoic acid; (2S)-2-Isopropyl-3-oxosuccinate; (R)-2,3-Dihydroxy-3-methylbutanoate; (2R,3S)-3-Isopropylmalate; (S)-2-Aceto-2-hydroxybutanoate; (R)-2,3-Dihydroxy-3-methylpentanoate; (S)-2-Acetolactate; D-erythro-3-Methylmalate; (R)-3-Hydroxy-3-methyl-2-oxopentanoate

[Modules complete in this genome]
Valine/isoleucine biosynthesis, pyruvate => valine / 2-oxobutanoate => isoleucine (M00019)
Isoleucine biosynthesis, threonine => 2-oxobutanoate => isoleucine (M00570)
Leucine biosynthesis, 2-oxoisovalerate => 2-oxoisocaproate (M00432)

[Related pathways]
Glycine, serine and threonine metabolism; Valine, leucine and isoleucine degradation; Pyruvate metabolism
